Organism: Schrenkiella parvula
Source: MapMan bin assignment (PLAZA 5.0)

Genes assigned to this bin (1):
- Sp7g36010

MapMan bin: Protein biosynthesis > organelle machinery > mitochondrial ribosome > large ribosomal subunit proteome > component mtRPL23
Identifier: 17.7.1.1.22
Parent bin: Protein biosynthesis > organelle machinery > mitochondrial ribosome > large ribosomal subunit proteome
